Organism: Acinetobacter bereziniae LMG 1003 = CIP 70.12. Proteins placed by automatic annotation (unreviewed entries).

Sub-pathway: sn-glycerol 3-phosphate from glycerol
Step 1 of 1: glycerol kinase (EC 2.7.1.30). Genes: glpK (F938_03209, N9D0S6)
  glycerol + ATP = sn-glycerol 3-phosphate + ADP + H(+) [RHEA:21644]

Pathway: glycerol degradation via glycerol kinase pathway (polyol metabolism) in Acinetobacter bereziniae LMG 1003 = CIP 70.12.
